Pathway: Terpenoid backbone biosynthesis - Maritalea myrionectae
KEGG pathway mmyr00900
Organism: Maritalea myrionectae (Prokaryotes > Bacteria > Alphaproteobacteria > Maritalea)
Derived from the reference map by orthology, which does not show that the pathway is active here.
Class: Metabolism > Metabolism of terpenoids and polyketides

Terpenoids, also known as isoprenoids, are a large class of natural products consisting of isoprene (C5) units. There are two biosynthetic pathways, the mevalonate pathway and the non-mevalonate pathway or the MEP/DOXP pathway, for the terpenoid building blocks: isopentenyl diphosphate (IPP) and dimethylallyl diphosphate (DMAPP). The action of prenyltransferases then generates higher-order building blocks: geranyl diphosphate (GPP), farsenyl diphosphate (FPP), and geranylgeranyl diphosphate (GGPP), which are the precursors of monoterpenoids (C10), sesquiterpenoids (C15), and diterpenoids (C20), respectively. Condensation of these building blocks gives rise to the precursors of sterols (C30) and carotenoids (C40). The MEP/DOXP pathway is absent in higher animals and fungi, but in green plants the MEP/DOXP and mevalonate pathways co-exist in separate cellular compartments. The MEP/DOXP pathway, operating in the plastids, is responsible for the formation of essential oil monoterpenes and linalyl acetate, some sesquiterpenes, diterpenes, and carotenoids and phytol. The mevalonate pathway, operating in the cytosol, gives rise to triterpenes, sterols, and most sesquiterpenes.

## C5 isoprenoid biosynthesis, non-mevalonate pathway (module M00096, partly present)
1. D-Glyceraldehyde 3-phosphate + Pyruvate <=> 1-Deoxy-D-xylulose 5-phosphate. Pyruvate + D-Glyceraldehyde 3-phosphate <=> 1-Deoxy-D-xylulose 5-phosphate + CO2 (R05636, EC 2.2.1.7). Catalysed by 1-deoxy-D-xylulose-5-phosphate synthase: MXMO3_00753.
2. 1-Deoxy-D-xylulose 5-phosphate => 2-C-Methyl-D-erythritol 4-phosphate. Reaction R05688. No gene is listed for this step.
3. 2-C-Methyl-D-erythritol 4-phosphate => 4-(Cytidine 5'-diphospho)-2-C-methyl-D-erythritol. 2-C-Methyl-D-erythritol 4-phosphate + CTP <=> 4-(Cytidine 5'-diphospho)-2-C-methyl-D-erythritol + Diphosphate (R05633, EC 2.7.7.60). Catalysed by 2-C-methyl-D-erythritol 4-phosphate cytidylyltransferase / 2-C-methyl-D-erythritol 2,4-cyclodiphosphate synthase: MXMO3_02103.
4. 4-(Cytidine 5'-diphospho)-2-C-methyl-D-erythritol => 2-Phospho-4-(cytidine 5'-diphospho)-2-C-methyl-D-erythritol. 4-(Cytidine 5'-diphospho)-2-C-methyl-D-erythritol + ATP <=> 2-Phospho-4-(cytidine 5'-diphospho)-2-C-methyl-D-erythritol + ADP (R05634, EC 2.7.1.148). Catalysed by 4-diphosphocytidyl-2-C-methyl-D-erythritol kinase: MXMO3_02718.
5. 2-Phospho-4-(cytidine 5'-diphospho)-2-C-methyl-D-erythritol => 2-C-Methyl-D-erythritol 2,4-cyclodiphosphate. 2-Phospho-4-(cytidine 5'-diphospho)-2-C-methyl-D-erythritol <=> 2-C-Methyl-D-erythritol 2,4-cyclodiphosphate + CMP (R05637, EC 4.6.1.12). Catalysed by 2-C-methyl-D-erythritol 4-phosphate cytidylyltransferase / 2-C-methyl-D-erythritol 2,4-cyclodiphosphate synthase: MXMO3_02103.
6. 2-C-Methyl-D-erythritol 2,4-cyclodiphosphate => 1-Hydroxy-2-methyl-2-butenyl 4-diphosphate. 2-C-Methyl-D-erythritol 2,4-cyclodiphosphate + 2 Reduced ferredoxin <=> 1-Hydroxy-2-methyl-2-butenyl 4-diphosphate + H2O + 2 Oxidized ferredoxin (R08689, EC 1.17.7.1). Catalysed by (E)-4-hydroxy-3-methylbut-2-enyl-diphosphate synthase: MXMO3_00492. Alternatively: 1-Hydroxy-2-methyl-2-butenyl 4-diphosphate + H2O + Oxidized flavodoxin <=> 2-C-Methyl-D-erythritol 2,4-cyclodiphosphate + Reduced flavodoxin (R10859, EC 1.17.7.3). Catalysed by (E)-4-hydroxy-3-methylbut-2-enyl-diphosphate synthase: MXMO3_00492.
7. 1-Hydroxy-2-methyl-2-butenyl 4-diphosphate => Isopentenyl diphosphate. 1-Hydroxy-2-methyl-2-butenyl 4-diphosphate + 2 Reduced ferredoxin + 2 H+ <=> Isopentenyl diphosphate + 2 Oxidized ferredoxin + H2O (R05884, EC 1.17.7.4). Catalysed by 4-hydroxy-3-methylbut-2-en-1-yl diphosphate reductase: MXMO3_02703.
8. Isopentenyl diphosphate <=> Dimethylallyl diphosphate. Reaction R01123. No gene is listed for this step.

## C10-C20 isoprenoid biosynthesis, bacteria (module M00364, partly present)
1. Dimethylallyl diphosphate + Isopentenyl diphosphate => Geranyl diphosphate. Dimethylallyl diphosphate + Isopentenyl diphosphate <=> Diphosphate + Geranyl diphosphate (R01658, EC 2.5.1.1). Catalysed by farnesyl diphosphate synthase: MXMO3_00496.
2. Geranyl diphosphate + Isopentenyl diphosphate => trans,trans-Farnesyl diphosphate. Geranyl diphosphate + Isopentenyl diphosphate <=> Diphosphate + trans,trans-Farnesyl diphosphate (R02003, EC 2.5.1.10). Catalysed by farnesyl diphosphate synthase: MXMO3_00496.
3. trans,trans-Farnesyl diphosphate + Isopentenyl diphosphate => Geranylgeranyl diphosphate. Reaction R02061. No gene is listed for this step.

## Further reactions
- Acetyl-CoA <=> Acetoacetyl-CoA. 2 Acetyl-CoA <=> CoA + Acetoacetyl-CoA (R00238, EC 2.3.1.9). Catalysed by acetyl-CoA C-acetyltransferase: MXMO3_00739, MXMO3_00066, MXMO3_00087.
- 1-Hydroxy-2-methyl-2-butenyl 4-diphosphate => Dimethylallyl diphosphate. Dimethylallyl diphosphate + 2 Oxidized ferredoxin + H2O <=> 1-Hydroxy-2-methyl-2-butenyl 4-diphosphate + 2 Reduced ferredoxin + 2 H+ (R08210, EC 1.17.7.4). Catalysed by 4-hydroxy-3-methylbut-2-en-1-yl diphosphate reductase: MXMO3_02703.
- trans,trans-Farnesyl diphosphate => di-trans,poly-cis-Undecaprenyl diphosphate. trans,trans-Farnesyl diphosphate + 8 Isopentenyl diphosphate <=> di-trans,poly-cis-Undecaprenyl diphosphate + 8 Diphosphate (R06447, EC 2.5.1.31). Catalysed by undecaprenyl diphosphate synthase: MXMO3_02062.
- trans,trans-Farnesyl diphosphate => all-trans-Octaprenyl diphosphate. trans,trans-Farnesyl diphosphate + 5 Isopentenyl diphosphate <=> all-trans-Octaprenyl diphosphate + 5 Diphosphate (R09248, EC 2.5.1.90). Catalysed by octaprenyl-diphosphate synthase: MXMO3_02717.
